# Base excision repair - Methanosarcina mangrovi
KEGG pathway mmaj03410
Organism: Methanosarcina mangrovi (Prokaryotes > Archaea > Methanobacteriota > Methanosarcina)
Genes are placed on KEGG's reference pathway by orthology. The organism may not use every step.
Only part of this genome's gene assignments is listed here.
Class: Genetic Information Processing > Replication and repair

Base excision repair (BER) is the predominant DNA damage repair pathway for the processing of small base lesions, derived from oxidation and alkylation damages. BER is normally defined as DNA repair initiated by lesion-specific DNA glycosylases and completed by either of the two sub-pathways: short-patch BER where only one nucleotide is replaced and long-patch BER where 2-13 nucleotides are replaced. Each sub-pathway of BER relies on the formation of protein complexes that assemble at the site of the DNA lesion and facilitate repair in a coordinated fashion. This process of complex formation appears to provide an increase in specificity and efficiency to the BER pathway, thereby facilitating the maintenance of genome integrity by preventing the accumulation of highly toxic repair intermediates.

Genes:
  fen (ACSAZL_01855): flap endonuclease-1 [K04799; EC 3.1.-.-]
